Cobalamin transport and metabolism - Cutibacterium granulosum
KEGG pathway cgrn04980
Organism: Cutibacterium granulosum (Prokaryotes > Bacteria > Actinomycetota > Cutibacterium)
Genes are placed on KEGG's reference pathway by orthology. The organism may not use every step.
Class: Organismal Systems > Digestive system

[Interactions and regulation (reference wiring, genes placed by orthology)]
Key: -> activation, -| inhibition, => induced expression, =| repressed expression, --- binding, -+- dissociation, ..> indirect effect, -/- lost interaction, ... state change.
4412665_01392 [MMAB] -> Cob(II)alamin (binding/association)
Cobamide coenzyme -> mutA/mutB
Cobamide coenzyme --- 4412665_00915 [MMAA]
4412665_00915 [MMAA] --- mutA/mutB

[Genes]
4412665_01392: Cob(I)yrinic acid a,c-diamide adenosyltransferase [K00798; EC 2.5.1.17]
4412665_00915: Probable GTPase Rv1496/MT1543 [K07588; EC 3.6.5.-]
mutA (4412665_00913): Methylmalonyl-CoA mutase small subunit [K01847; EC 5.4.99.2]
mutB (4412665_00914): Methylmalonyl-CoA mutase large subunit [K01847; EC 5.4.99.2]
